Hrg
Organism: Rattus norvegicus
Protein name: Histidine-rich glycoprotein

Receptors in cell-cell communication lists:
- Fcgr1a: listed by ConnectomeDB2025; inferred from the human pair; PMID 10421785
- Sdc2 (Syndecan-2): listed by ConnectomeDB2025; inferred from the human pair; PMID 7524669